MapMan bin: Lipid metabolism > glycerolipid metabolism > phosphatidylethanolamine biosynthesis > mitochondrial phosphatidylserine decarboxylation pathway > phosphatidylserine-transfer-dependent route
Species: Glycine max
Database: MapMan bin assignment (MapMan store resource 533)
Identifier: 5.2.4.3.1
Parent bin: Lipid metabolism > glycerolipid metabolism > phosphatidylethanolamine biosynthesis > mitochondrial phosphatidylserine decarboxylation pathway
Child terms with annotated genes: Lipid metabolism > glycerolipid metabolism > phosphatidylethanolamine biosynthesis > mitochondrial phosphatidylserine decarboxylation pathway > phosphatidylserine-transfer-dependent route > UPS2-Mdm35 phospholipid transfer complex (2)

Lipid metabolism > glycerolipid metabolism > phosphatidylethanolamine biosynthesis > mitochondrial phosphatidylserine decarboxylation pathway > phosphatidylserine-transfer-dependent route > UPS2-Mdm35 phospholipid transfer complex (2):
- LOC100305982 (uncharacterized protein At4g33100)
- LOC100305538 (protein slowmo homolog)
